1,6-anhydro-N-acetylmuramate degradation in Ruthenibacterium lactatiformans

Class: Amino-sugar metabolism. Proteins placed by automatic annotation (unreviewed entries).

Member: anhydro-N-acetylmuramic acid kinase (EC 2.7.1.170). Genes: anmK (TQ39_07020, A0A0D8J098)
  1,6-anhydro-N-acetyl-beta-muramate + ATP + H2O = N-acetyl-D-muramate 6-phosphate + ADP + H(+) [RHEA:24952]
